L-methionine biosynthesis via de novo pathway in Pseudoxanthomonas dokdonensis

Class: Amino-acid biosynthesis. Proteins placed by automatic annotation (unreviewed entries).

Sub-pathway: L-homoserine from L-aspartate
Step 1 of 3: aspartate kinase (EC 2.7.2.4); homoserine dehydrogenase (EC 1.1.1.3). Genes: ABB29_03415 (A0A0R0CZV9)
  L-aspartate + ATP = 4-phospho-L-aspartate + ADP [RHEA:23776]
  L-homoserine + NAD(+) = L-aspartate 4-semialdehyde + NADH + H(+) [RHEA:15757]
  L-homoserine + NADP(+) = L-aspartate 4-semialdehyde + NADPH + H(+) [RHEA:15761]
Step 2 of 3: aspartate-semialdehyde dehydrogenase (EC 1.2.1.11). Genes: asd (ABB29_10560, A0A0R0CVB0)
  L-aspartate 4-semialdehyde + phosphate + NADP(+) = 4-phospho-L-aspartate + NADPH + H(+) [RHEA:24284]
Step 3 of 3: homoserine dehydrogenase (EC 1.1.1.3). Genes: ABB29_08010 (A0A0R0CVK6)
  L-homoserine + NAD(+) = L-aspartate 4-semialdehyde + NADH + H(+) [RHEA:15757]
  L-homoserine + NADP(+) = L-aspartate 4-semialdehyde + NADPH + H(+) [RHEA:15761]

Sub-pathway: L-methionine from L-homocysteine (MetE route)
Step 1 of 1: 5-methyltetrahydropteroyltriglutamate--homocysteine S-methyltransferase (EC 2.1.1.14). Genes: metE (ABB29_12630, A0A0R0CPW3)
  5-methyltetrahydropteroyltri-L-glutamate + L-homocysteine = tetrahydropteroyltri-L-glutamate + L-methionine [RHEA:21196]

Sub-pathway: L-methionine from L-homocysteine (MetH route)
Step 1 of 1: methionine synthase (EC 2.1.1.13). Genes: ABB29_06180 (A0A0R0CVW3)
  (6S)-5-methyl-5,6,7,8-tetrahydrofolate + L-homocysteine = (6S)-5,6,7,8-tetrahydrofolate + L-methionine [RHEA:11172]

Not placed at a step:
Other members. Genes: ABB29_14645 (A0A0R0CQ61)
